# Chromatin organisation > DNA methylation > cytosine methylation reader activities > methylation reader (MBD10-11)

Organism: Tripterygium wilfordii
Source: MapMan bin assignment (PLAZA 5.0)

Genes assigned to this bin (6):
TWI12G1245, TWI18G1397, TWI32G1344, TWI34G0240, TWI75G0465, TWI79G0620

Identifier: 12.5.4.3
Parent bin: Chromatin organisation > DNA methylation > cytosine methylation reader activities
